Organism: Triticum turgidum
Source: MapMan bin assignment (PLAZA 5.0)

Reaction center (24):
psbE TRITD1Av1G040360 TRITD1Av1G106610 TRITD1Bv1G012310 TRITD2Av1G096100 TRITD2Bv1G063830 TRITD3Av1G278780 TRITD3Bv1G018150 TRITD3Bv1G076220 TRITD3Bv1G245090 TRITD4Av1G094230 TRITD4Av1G099470 TRITD4Av1G257970 TRITD4Bv1G070330 TRITD6Av1G003430 TRITD6Av1G003440 TRITD6Bv1G108230 TRITD6Bv1G108280 TRITD7Av1G028490 TRITD7Av1G028680 TRITD7Av1G067150 TRITD7Av1G208860 TRITD7Bv1G050100 TRITD7Bv1G192350

Component PsbTn (2):
TRITD6Bv1G035020, TRITD6Av1G022570

Component PsbW (9):
TRITD1Bv1G181940, TRITD1Bv1G181890, TRITD1Av1G193110, TRITD1Av1G191990, TRITD1Bv1G183130, TRITD1Bv1G181990, TRITD1Av1G191960, TRITD3Bv1G181320, TRITD3Av1G197960

Component PsbX (2):
TRITD2Bv1G039490, TRITD2Av1G029940

Component PsbY (2):
TRITD7Bv1G121590, TRITD7Av1G164570

Component PsbZ (4):
TRITD1Bv1G206260, TRITD3Av1G278790, TRITD4Bv1G086580, TRITD5Av1G235420

Oxygen-evolving center (OEC) extrinsic components (6):
TRITD2Bv1G123660, TRITD2Bv1G120990, TRITD2Av1G139300, TRITD2Av1G083950, TRITD2Bv1G089710, TRITD2Av1G131010

Component PsbH (6):
TRITD1Bv1G023480, TRITD3Bv1G076160, TRITD6Bv1G040560, TRITD7Av1G027790, TRITD7Bv1G234080, TRITD1Av1G065320

Component PsbK (5):
TRITD2Bv1G157470, TRITD3Bv1G040960, TRITD4Av1G093940, TRITD5Av1G213950, TRITD7Bv1G038070

Component PsbR (5):
TRITD6Bv1G207070, TRITD6Bv1G213690, TRITD2Av1G138270, TRITD6Av1G215280, TRITD6Av1G210690

MapMan bin: Photosynthesis > photophosphorylation > photosystem II > PS-II complex
Identifier: 1.1.1.2
Parent bin: Photosynthesis > photophosphorylation > photosystem II
Child terms with annotated genes: Photosynthesis > photophosphorylation > photosystem II > PS-II complex > reaction center complex (24); Photosynthesis > photophosphorylation > photosystem II > PS-II complex > component PsbTn (2); Photosynthesis > photophosphorylation > photosystem II > PS-II complex > component PsbW (9); Photosynthesis > photophosphorylation > photosystem II > PS-II complex > component PsbX (2); Photosynthesis > photophosphorylation > photosystem II > PS-II complex > component PsbY (2); Photosynthesis > photophosphorylation > photosystem II > PS-II complex > component PsbZ (4); Photosynthesis > photophosphorylation > photosystem II > PS-II complex > oxygen-evolving center (OEC) extrinsic components (6); Photosynthesis > photophosphorylation > photosystem II > PS-II complex > component PsbH (6); Photosynthesis > photophosphorylation > photosystem II > PS-II complex > component PsbK (5); Photosynthesis > photophosphorylation > photosystem II > PS-II complex > component PsbR (5)
